# Aflatoxin biosynthesis - Aspergillus chevalieri
KEGG pathway ache00254
Organism: Aspergillus chevalieri (Eukaryotes > Fungi > Ascomycetes > Eurotiomycetes)
Projected from a reference pathway through KEGG orthologs, so not all of it need apply to this organism.
Only part of this genome's gene assignments is listed here.
Class: Metabolism > Biosynthesis of other secondary metabolites

## Reactions
- Norsolorinic acid => (1'S)-Averantin. (1'S)-Averantin + NADP+ <=> Norsolorinic acid + NADPH + H+ (R10309, EC 1.1.1.349). Catalysed by norsolorinic acid ketoreductase: ACHE_50053S.
- Acetyl-CoA => Malonyl-CoA. ATP + Acetyl-CoA + HCO3- <=> ADP + Orthophosphate + Malonyl-CoA (R00742, EC 6.4.1.2). Catalysed by acetyl-CoA carboxylase / biotin carboxylase 1: ACC1 (ACHE_50403S).
